Pathway: Nicotinate and nicotinamide metabolism - Escherichia ruysiae
KEGG pathway eruy00760
Organism: Escherichia ruysiae (Prokaryotes > Bacteria > Enterobacteria > Escherichia)
Derived from the reference map by orthology, which does not show that the pathway is active here.
Class: Metabolism > Metabolism of cofactors and vitamins

NAD biosynthesis, aspartate => quinolinate => NAD (module M00115, complete in this genome):
Step 1: L-Aspartate => Iminoaspartate. L-Aspartate + Oxygen <=> Iminoaspartate + Hydrogen peroxide (R00481, EC 1.4.3.16). Catalysed by L-aspartate oxidase: nadB (OSH18_18680).
Step 2: Iminoaspartate => Quinolinate. Quinolinate + 2 H2O + Orthophosphate <=> Iminoaspartate + Glycerone phosphate (R04292, EC 2.5.1.72). Catalysed by quinolinate synthase: nadA (OSH18_05965).
Step 3: Quinolinate => Nicotinate D-ribonucleotide. Nicotinate D-ribonucleotide + Diphosphate + CO2 <=> Quinolinate + 5-Phospho-alpha-D-ribose 1-diphosphate (R03348, EC 2.4.2.19). Catalysed by nicotinate-nucleotide pyrophosphorylase (carboxylating): nadC (OSH18_09085).
Step 4: Nicotinate D-ribonucleotide <=> Deamino-NAD+. ATP + Nicotinate D-ribonucleotide <=> Diphosphate + Deamino-NAD+ (R03005, EC 2.7.7.1, 2.7.7.18). Catalysed by nicotinate-nucleotide adenylyltransferase: nadD (OSH18_06420); HTH-type transcriptional regulator, transcriptional repressor of NAD biosynthesis genes: nadR (OSH18_09645).
Step 5: Deamino-NAD+ => NAD+. ATP + Deamino-NAD+ + Ammonia <=> AMP + Diphosphate + NAD+ (R00189, EC 6.3.1.5). Catalysed by NAD+ synthase: nadE (OSH18_03425).

Further reactions:
- Succinate semialdehyde => Succinate. Succinate semialdehyde + NAD+ + H2O <=> Succinate + NADH + H+ (R00713, EC 1.2.1.16, 1.2.1.24). Catalysed by succinate-semialdehyde dehydrogenase / glutarate-semialdehyde dehydrogenase: gabD (OSH18_18375); succinate-semialdehyde dehydrogenase: sad (OSH18_02515).
- Succinate semialdehyde => Succinate. Succinate semialdehyde + NADP+ + H2O <=> Succinate + NADPH + H+ (R00714, EC 1.2.1.16, 1.2.1.79). Catalysed by succinate-semialdehyde dehydrogenase / glutarate-semialdehyde dehydrogenase: gabD; succinate-semialdehyde dehydrogenase: sad.
- Nicotinate D-ribonucleotide <=> Nicotinate. Nicotinate D-ribonucleotide + Diphosphate + ADP + Orthophosphate <=> Nicotinate + 5-Phospho-alpha-D-ribose 1-diphosphate + ATP + H2O + H+ (R01724, EC 6.3.4.21). Catalysed by nicotinate phosphoribosyltransferase: pncB (OSH18_04980).
- Nicotinate D-ribonucleotide => Nicotinate D-ribonucleoside. Nicotinate D-ribonucleotide + H2O <=> Nicotinate D-ribonucleoside + Orthophosphate (R03346, EC 3.1.3.5). Catalysed by 5'-nucleotidase: nagD (OSH18_06300); 5'/3'-nucleotidase: surE (OSH18_17940); 5'-nucleotidase / UDP-sugar diphosphatase: ushA (OSH18_07085).
- Nicotinate D-ribonucleoside <=> Nicotinate. Nicotinate D-ribonucleoside + Orthophosphate <=> Nicotinate + alpha-D-Ribose 1-phosphate + H+ (R02295, EC 2.4.2.1). Catalysed by purine-nucleoside phosphorylase: xapA (OSH18_19410); purine-nucleoside phosphorylase: deoD (OSH18_09675).
- Deamino-NAD+ => Nicotinate D-ribonucleotide. Deamino-NAD+ + H2O <=> AMP + Nicotinate D-ribonucleotide (R03004, EC 3.6.1.22, 3.6.1.9). Catalysed by NAD+ diphosphatase: nudC (OSH18_14320); nucleoside triphosphate diphosphatase: mazG (OSH18_17800).
- Nicotinamide => Nicotinate. Nicotinamide + H2O <=> Nicotinate + Ammonia (R01268, EC 3.5.1.19). Catalysed by nicotinamidase/pyrazinamidase: pncA (OSH18_03560).
- NAD+ => Nicotinamide D-ribonucleotide. NAD+ + H2O <=> AMP + Nicotinamide D-ribonucleotide (R00103, EC 3.6.1.22, 3.6.1.9). Catalysed by NAD+ diphosphatase: nudC; nucleoside triphosphate diphosphatase: mazG.
- Nicotinamide D-ribonucleotide <=> NAD+. ATP + Nicotinamide D-ribonucleotide <=> Diphosphate + NAD+ (R00137, EC 2.7.7.1, 2.7.7.18). Catalysed by nicotinate-nucleotide adenylyltransferase: nadD; HTH-type transcriptional regulator, transcriptional repressor of NAD biosynthesis genes: nadR.
- NAD+ => NADP+. ATP + NAD+ <=> ADP + NADP+ (R00104, EC 2.7.1.23). Catalysed by NAD+ kinase: nadK (OSH18_18475).
- NAD+ <=> NADP+. NADPH + NAD+ <=> NADP+ + NADH (R00112, EC 1.6.1.1). Catalysed by NAD(P) transhydrogenase: sthA (OSH18_14140).
- NAD+ => Nicotinamide. NAD+ + Histone N6-acetyl-L-lysine + H2O <=> Nicotinamide + Histone-L-lysine + O-Acetyl-ADP-ribose + H+ (R10633, EC 2.3.1.286). Catalysed by NAD-dependent protein deacetylase/lipoamidase: cobB (OSH18_04160).
- NAD+ => Nicotinamide. NAD+ + Protein N6-acetyl-L-lysine + H2O <=> Nicotinamide + Protein lysine + O-Acetyl-ADP-ribose + H+ (R10634, EC 2.3.1.286). Catalysed by NAD-dependent protein deacetylase/lipoamidase: cobB.
- NAD+ <=> NADP+. NADPH + NAD+ + H+ <=> NADP+ + NADH + H+ (R13176, EC 7.1.1.1). Catalysed by proton-translocating NAD(P)+ transhydrogenase subunit alpha: pntA (OSH18_02725); proton-translocating NAD(P)+ transhydrogenase subunit beta: pntB (OSH18_02720).
- Nicotinamide D-ribonucleotide => Nicotinate D-ribonucleotide. Nicotinamide D-ribonucleotide + H2O <=> Nicotinate D-ribonucleotide + Ammonia (R02322, EC 3.5.1.42). Catalysed by nicotinamide-nucleotide amidase: pncC (OSH18_18160).
- Nicotinamide D-ribonucleotide => Nicotinamide-beta-riboside. Nicotinamide D-ribonucleotide + H2O <=> Nicotinamide-beta-riboside + Orthophosphate (R02323, EC 3.1.3.5). Catalysed by 5'-nucleotidase: nagD; 5'/3'-nucleotidase: surE; 5'-nucleotidase / UDP-sugar diphosphatase: ushA.
- Nicotinamide-beta-riboside <=> Nicotinamide. Nicotinamide-beta-riboside + Orthophosphate <=> Nicotinamide + alpha-D-Ribose 1-phosphate (R02294, EC 2.4.2.1). Catalysed by purine-nucleoside phosphorylase: xapA; purine-nucleoside phosphorylase: deoD.
- Nicotinamide-beta-riboside => Nicotinamide D-ribonucleotide. ATP + Nicotinamide-beta-riboside <=> ADP + Nicotinamide D-ribonucleotide (R02324, EC 2.7.1.22). Catalysed by HTH-type transcriptional regulator, transcriptional repressor of NAD biosynthesis genes: nadR.

Modules complete in this genome:
- NAD biosynthesis, aspartate => quinolinate => NAD (M00115)
